EMBL GEMs Rhodoblastus acidophilus DSM 137: Reactions with no subsystem
Organism: Rhodoblastus acidophilus DSM 137
17 reactions and 13 genes.

- (S)-3-Hydroxydodecanoyl-CoA <=> H2O + Trans Dodec 2 enoyl CoA in the cytosol. 3 hydroxyacyl CoA dehydratase  3 hydroxydodecanoyl CoA, encoded by WP_088520276.1 or WP_088521437.1.
- Glutaredoxin (oxidized) + 2 Reduced glutathione => Glutaredoxin (reduced) + Oxidized glutathione in the cytosol. Glutaredoxin reductase (EC 1.8.4.2), encoded by WP_088521557.1.
- 2 Reduced glutathione + S-Sulfo-L-cysteine <=> L-Cysteine + Oxidized glutathione + H+ + Sulfite in the cytosol. SCYSSL, no gene assigned.
- 0.000215957 10-Formyltetrahydrofolate + 0.497466 L-Alanine + 0.000215957 S-Adenosyl-L-methionine + 0.286451 L-Arginine + 0.233442 L-Asparagine + 0.233442 L-Aspartate + 52.4155 ATP + 0.00504062 Calcium + 0.00504062 Chloride + 0.000557809 CoA + 9.68419e-05 Co2+ + 0.129292 CTP + 0.000686609 Cu2+ + 0.0886878 L-Cysteine + 0.0253397 DATP + 0.0261638 DCTP + 0.0261638 DGTP + 0.0253397 DTTP + 0.000215957 FAD + 0.00650293 Fe2+ + 0.00756142 Fe3+ + 0.254849 L-Glutamine + 0.254849 L-Glutamate + 0.59329 Glycine + 0.208303 GTP + 47.0666 H2O + 0.0917461 L-Histidine + 0.281354 L-Isoleucine + 0.189029 Potassium + 0.436303 L-Leucine + 0.332324 L-Lysine + 0.148832 L-Methionine + 0.00840103 Magnesium + 0.000215957 5,10-Methylenetetrahydrofolate + 0.000669178 Mn2+ + 9.68419e-05 Menaquinol 8 + 0.00177318 NAD+ + 0.000432883 NADP+ + 0.179414 L-Phenylalanine + 0.214074 L-Proline + 0.000215957 Pyridoxal 5'-phosphate + 0.000215957 Riboflavin + 0.208977 L-Serine + 0.004201 Sulfate + 0.000215957 5,6,7,8-Tetrahydrofolate + 0.000215957 Thiamine diphosphate + 0.245675 L-Threonine + 0.0550478 L-Tryptophan + 0.133541 L-Tyrosine + 0.0968419 Undecaprenyl-diphospho-N-acetylmuramoyl-(N-acetylglucosamine)-L-ala-D-glu-meso-2,6-diaminopimeloyl-D-ala-D-ala + 0.139553 UTP + 0.409798 L-Valine + 0.000330231 Zinc => 52.2462 ADP + 52.2462 H+ + 52.242 Phosphate + 0.749462 Diphosphate in the cytosol. Biomass reaction, no gene assigned.
- Oxidized glutathione + 2 H2O <=> 2 Reduced glutathione + Hydrogen peroxide in the extracellular space. Glutathione peroxidase, encoded by WP_088521856.1.
- Acetoacetyl-CoA + H+ + NADH <=> NAD+ + S 3 Hydroxybutyryl CoA in the cytosol. 3 hydroxyacyl CoA dehydrogenase  acetoacetyl CoA, encoded by WP_088519200.1 or WP_088519588.1.
- S 3 Hydroxybutyryl CoA <=> Crotonoyl-CoA + H2O in the cytosol. 3 hydroxyacyl CoA dehydratase  3 hydroxybutanoyl CoA, encoded by WP_088520276.1 or WP_088521437.1.
- 5-Formamido-1-(5-phospho-D-ribosyl)imidazole-4-carboxamide => H2O + IMP in the cytosol. IMP cyclohydrolase (EC 3.5.4.10), encoded by WP_088519801.1.
- 3-Oxohexanoyl-CoA + CoA => Acetyl-CoA + Butanoyl-CoA in the cytosol. 3-ketoacyl-CoA thiolase (EC 2.3.1.9), encoded by WP_088519201.1.
- 3-Oxooctanoyl-CoA + CoA => Acetyl-CoA + Hexanoyl-CoA (n-C6:0CoA) in the cytosol. 3-ketoacyl-CoA thiolase (EC 2.3.1.9), encoded by WP_088519201.1.
- 3-Oxodecanoyl-CoA + CoA => Acetyl-CoA + Octanoyl-CoA (n-C8:0CoA) in the cytosol. 3-ketoacyl-CoA thiolase (EC 2.3.1.9), encoded by WP_088519201.1.
- 3-Oxododecanoyl-CoA + CoA => Acetyl-CoA + Decanoyl-CoA (n-C10:0CoA) in the cytosol. 3-ketoacyl-CoA thiolase (EC 2.3.1.9), encoded by WP_088519201.1.
- 3-Oxotetradecanoyl-CoA + CoA => Acetyl-CoA + Dodecanoyl-CoA (n-C12:0CoA) in the cytosol. 3-ketoacyl-CoA thiolase (EC 2.3.1.9), encoded by WP_088519201.1.
- 3-Oxohexadecanoyl-CoA + CoA => Acetyl-CoA + Tetradecanoyl-CoA (n-C14:0CoA) in the cytosol. 3-ketoacyl-CoA thiolase (EC 2.3.1.9), encoded by WP_088519201.1.
- 16 ATP + 16 H2O + 4 Ferredoxin (reduced form 4:2) + Nitrogen => 16 ADP + 6 H+ + H2 + 2 Ammonium + 16 Phosphate + 4 Ferredoxin (oxidized form 4:2) in the cytosol. Nitrogenase, encoded by WP_088522308.1 and WP_088522709.1 and WP_088522710.1.
- 3-Phospho-D-glyceroyl phosphate + ADP <=> 3-Phospho-D-glycerate + ATP in the cytosol. Phosphoglycerate kinase, encoded by WP_088520059.1.
- L-Glutamate + N-Succinyl-2-L-amino-6-oxoheptanedioate => 2-Oxoglutarate + N-Succinyl-LL-2,6-diaminoheptanedioate in the cytosol. Succinyldiaminopimelate transaminase (EC 2.6.1.17), encoded by WP_088521540.1.

Genes: WP_088520276.1, WP_088521437.1, WP_088521557.1, WP_088521856.1, WP_088519200.1, WP_088519588.1, WP_088519801.1, WP_088519201.1, WP_088522308.1, WP_088522709.1, WP_088522710.1, WP_088520059.1, WP_088521540.1